EMBL GEMs Thermocrinis ruber DSM 23557: Transport, Outer Membrane
Organism: Thermocrinis ruber DSM 23557
20 reactions and 6 genes.
The model file names no subsystems; reactions are grouped by the subsystem or pathway that their identifiers have in BiGG, VMH, KEGG or MetaCyc, so a group may be only a fragment of its pathway.

1. 3-methylbutanoic acid transport via diffusion (extracellular to periplasm) (3MBtex)
   3-Methylbutanoic acid [extracellular space] <=> 3-Methylbutanoic acid [periplasm]
   Genes: WP_025305484.1 or WP_025305880.1

2. 4-hydroxybenzaldehyde transport via diffusion (extracellular to periplasm) (4HBALDtex)
   4-Hydroxybenzaldehyde [extracellular space] <=> 4-Hydroxybenzaldehyde [periplasm]
   Genes: WP_025305484.1 or WP_025305880.1

3. 4-Hydroxybenzoate transport (extracellular) (4HBZtex)
   4-Hydroxybenzoate [extracellular space] <=> 4-Hydroxybenzoate [periplasm]
   Genes: WP_025305484.1 or WP_025305880.1

4. Arsenate transporter (extracellular to periplasm) (ASO4tex)
   Arsenate [extracellular space] <=> Arsenate [periplasm]
   Genes: WP_025305484.1 or WP_025305880.1

5. Benzaldehyde transport via diffusion (Extra-organism to periplasm) (BZALtex)
   Benzaldehyde [periplasm] <=> Benzaldehyde [extracellular space]
   Genes: WP_025305484.1 or WP_025305880.1

6. Benzoate transport via diffusion (extracellular to periplasm) (BZtex)
   Benzoate [extracellular space] <=> Benzoate [periplasm]
   Genes: WP_025305484.1 or WP_025305880.1

7. Fatty acid (dodecanoate) transport via facilitated irreversible diffusion (extracellular to periplasm) (DDCAtexi)
   Dodecanoate (n-C12:0) [extracellular space] => Dodecanoate (n-C12:0) [periplasm]
   Genes: WP_025305796.1

8. Fe-enterobactin transport via ton system (extracellular) (FEENTERtonex)
   Fe-enterobactin [extracellular space] + H+ [periplasm] => H+ [cytosol] + Fe-enterobactin [periplasm]

9. Guanine transport via diffusion (extracellular to periplasm) (GUAtex)
   Guanine [extracellular space] <=> Guanine [periplasm]
   Genes: WP_025305484.1 or WP_025305880.1

10. Hexadecanoate transport via facilitated irreversible diffusion (extracellular to periplasm) (HDCAtexi)
   Hexadecanoate (n-C16:0) [extracellular space] => Hexadecanoate (n-C16:0) [periplasm]
   Genes: WP_025305796.1

11. Hexadecenoate transport via facilitated irreversible diffusion (extracellular to periplasm) (HDCEAtexi)
   Hexadecenoate (n-C16:1) [extracellular space] => Hexadecenoate (n-C16:1) [periplasm]
   Genes: WP_025305796.1

12. KDO(2)-lipid IV A transport via vector (periplasm to extracellular) (K2L4Atex)
   KDO(2)-lipid IV(A) [periplasm] => KDO(2)-lipid IV(A) [extracellular space]

13. Octadecanoate transport via facilitated irreversible diffusion (extracellular to periplasm) (OCDCAtexi)
   Octadecanoate (n-C18:0) [extracellular space] => Octadecanoate (n-C18:0) [periplasm]
   Genes: WP_025305796.1

14. Oxalate:Formate antiporter (extracellular to periplasm) (OXFOtex)
   Oxalate [extracellular space] <=> Oxalate [periplasm]
   Genes: WP_025305484.1 or WP_025305880.1

15. Tetradecanoate transport via facilitated irreversible diffusion (extracellular to periplasm) (TTDCAtexi)
   Tetradecanoate (n-C14:0) [extracellular space] => Tetradecanoate (n-C14:0) [periplasm]
   Genes: WP_025305796.1

16. Tetradecenoate transport via facilitated irreversible diffusion (extracellular to periplasm) (TTDCEAtexi)
   Tetradecenoate (n-C14:1) [extracellular space] => Tetradecenoate (n-C14:1) [periplasm]
   Genes: WP_025305796.1

17. Novobiocin transport via diffusion (extracellular to periplasm) (NOVBCNtex)
   Novobiocin [extracellular space] <=> Novobiocin [periplasm]
   Genes: none (spontaneous)

18. Novobiocin transport via TolC system (NOVBCNtpp)
   H+ [periplasm] + Novobiocin [periplasm] => H+ [cytosol] + Novobiocin [extracellular space]
   Genes: WP_025305360.1 and WP_025306683.1 and WP_038532313.1

19. Rifampin transport via diffusion (extracellular to periplasm) (RFAMPtex)
   Rifampin [extracellular space] <=> Rifampin [periplasm]
   Genes: none (spontaneous)

20. Rifampin transport via TolC system (RFAMPtpp)
   H+ [periplasm] + Rifampin [periplasm] => H+ [cytosol] + Rifampin [extracellular space]
   Genes: WP_025305360.1 and WP_025306683.1 and WP_038532313.1

Genes: WP_025305484.1, WP_025305880.1, WP_025305796.1, WP_025305360.1, WP_025306683.1, WP_038532313.1